Organism: Nocardioides euryhalodurans. Proteins placed by automatic annotation (unreviewed entries).

Sub-pathway: 2-amino-4-hydroxy-6-hydroxymethyl-7,8-dihydropteridine diphosphate from 7,8-dihydroneopterin triphosphate
Step 3 of 4: dihydroneopterin aldolase (EC 4.1.2.25). Genes: folB (EXE57_09990, A0A4P7GLI1)
  7,8-dihydroneopterin = 6-hydroxymethyl-7,8-dihydropterin + glycolaldehyde [RHEA:10540]
Step 4 of 4: 2-amino-4-hydroxy-6-hydroxymethyldihydropteridine diphosphokinase (EC 2.7.6.3). Genes: folK (EXE57_09985, A0A4P7GKI0)
  6-hydroxymethyl-7,8-dihydropterin + ATP = (7,8-dihydropterin-6-yl)methyl diphosphate + AMP + H(+) [RHEA:11412]

Sub-pathway: 5,6,7,8-tetrahydrofolate from 7,8-dihydrofolate
Step 1 of 1: dihydrofolate reductase (EC 1.5.1.3). Genes: EXE57_03635 (A0A4P7GHS2)
  (6S)-5,6,7,8-tetrahydrofolate + NADP(+) = 7,8-dihydrofolate + NADPH + H(+) [RHEA:15009]

Pathway: tetrahydrofolate biosynthesis (cofactor biosynthesis) in Nocardioides euryhalodurans.
